Metabolic network rhea_MYCBO of Mycobacterium bovis (strain ATCC BAA-935 / AF2122/97): one group of reactions.

- 3'-phosphate/5'-hydroxy nucleic acid ligase: a 3'-end 3'-phospho-ribonucleotide-RNA + a 5'-end dephospho-ribonucleoside-RNA + GTP <=> GMP + diphosphate + a ribonucleotidyl-ribonucleotide-RNA [generic compartment 1]. Genes: BQ2027_MB2664
- 3'-phosphate/5'-hydroxy nucleic acid ligase: a 3'-end 2',3'-cyclophospho-ribonucleotide-RNA + a 5'-end dephospho-ribonucleoside-RNA + GTP + H2O <=> GMP + diphosphate + a ribonucleotidyl-ribonucleotide-RNA [generic compartment 1]. Genes: BQ2027_MB2664

Group: Ligases: forming phosphoric ester bonds (EC 6.5)
